Riboflavin metabolism in Martelella sp. AD-3
Subsystem of KBase model GCF_001578105.1, a genome-scale metabolic model of Martelella sp. AD-3. It holds 9 reactions and 7 genes.
The model file names no subsystems; reactions are grouped by the subsystem or pathway that their identifiers have in BiGG, VMH, KEGG or MetaCyc, so a group may be only a fragment of its pathway.

- D-Ribulose5-phosphate -> Formate + H+ + 3-4-dihydroxy-2-butanone4-phosphate in the cytosol. D-ribulose 5-phosphate formate-lyase (L-3,4-dihydroxybutan-2-one 4-phosphate-forming) (EC 4.1.99.12), encoded by AZF01_RS18945 and AZF01_RS00920.
- 4--1-D-Ribitylamino-5-aminouracil + 3-4-dihydroxy-2-butanone4-phosphate <-> 2 H2O + Phosphate + H+ + 6-7-Dimethyl-8--1-D-ribityllumazine in the cytosol. 5-amino-6-(D-ribitylamino)uracil butanedionetransferase (EC 2.5.1.78), encoded by AZF01_RS00925.
- H+ + 2 6-7-Dimethyl-8--1-D-ribityllumazine -> Riboflavin + 4--1-D-Ribitylamino-5-aminouracil in the cytosol. 6,7-Dimethyl-8-(1-D-ribityl)lumazine:6,7-dimethyl-8-(1-D-ribityl)lumazine 2,3-butanediyltransferase (EC 2.5.1.9), encoded by AZF01_RS03640.
- ATP + Riboflavin <-> ADP + FMN + H+ in the cytosol. ATP:riboflavin 5'-phosphotransferase (EC 2.7.1.26), encoded by AZF01_RS12890.
- ATP + FMN -> PPi + FAD in the cytosol. ATP:FMN adenylyltransferase (EC 2.7.7.2), encoded by AZF01_RS12890.
- 3 H2O + GTP -> PPi + Formate + 3 H+ + 2,5-Diamino-6-(5'-phosphoribosylamino)-4-pyrimidineone in the cytosol. GTP 7,8-8,9-dihydrolase (diphosphate-forming) (EC 3.5.4.25), encoded by AZF01_RS18945 and AZF01_RS00920.
- H2O + H+ + 2,5-Diamino-6-(5'-phosphoribosylamino)-4-pyrimidineone -> NH3 + 5-Amino-6--5-phosphoribosylaminouracil in the cytosol. 2,5-Diamino-6-hydroxy-4-(5-phosphoribosylamino)-pyrimidine 2-aminohydrolase (EC 3.5.4.26), encoded by AZF01_RS00915 and AZF01_RS18970.
- NADP + 5-Amino-6--5-phosphoribitylaminouracil <-> NADPH + H+ + 5-Amino-6--5-phosphoribosylaminouracil in the cytosol. 5-amino-6-(5-phosphoribitylamino)uracil:NADP+ 1'-oxidoreductase (EC 1.1.1.193), encoded by AZF01_RS00915 and AZF01_RS18970.
- H2O + 5-Amino-6--5-phosphoribitylaminouracil -> Phosphate + 4--1-D-Ribitylamino-5-aminouracil in the cytosol. pyrimidine phosphatase (EC 3.1.3.-, 3.1.3.104), no gene assigned.